Purine nucleoside salvage in Micromonospora auratinigra

Class: Purine metabolism. Proteins placed by automatic annotation (unreviewed entries).

Member: purine-nucleoside phosphorylase (EC 2.4.2.1). Genes: GA0070611_5581 (A0A1A9A889)
  a purine D-ribonucleoside + phosphate = a purine nucleobase + alpha-D-ribose 1-phosphate [RHEA:19805]
